One subsystem of AGORA2 Brachyspira aalborgi PC2777IV, a genome-scale metabolic model of Brachyspira aalborgi PC2777IV, version 2.01: 11 reactions and 12 genes.

1. NAD Kinase, EC 2.7.1.23
   ATP + Nicotinamide adenine dinucleotide => ADP + proton + Nicotinamide adenine dinucleotide phosphate  (cytosol)
   Genes: Brachyspira_aalborgi_PC2777IV__.RAST.CDS.845

2. NAD kinase (dTTP), EC 2.7.1.23
   dTTP + Nicotinamide adenine dinucleotide => dTDP + proton + Nicotinamide adenine dinucleotide phosphate  (cytosol)
   Genes: Brachyspira_aalborgi_PC2777IV__.RAST.CDS.845

3. Purine-Nucleoside Phosphorylase, EC 2.4.2.-, 2.4.2.1
   hydrogenphosphate + N-Ribosylnicotinamide <=> proton + Nicotinamide + alpha-D-Ribose 1-phosphate  (cytosol)
   Genes: Brachyspira_aalborgi_PC2777IV__.RAST.CDS.295

4. nicotinamidase, EC 3.5.1.19
   Water + Nicotinamide => Nicotinate + Ammonium  (cytosol)
   Genes: Brachyspira_aalborgi_PC2777IV__.RAST.CDS.56 or Brachyspira_aalborgi_PC2777IV__.RAST.CDS.1645 or Brachyspira_aalborgi_PC2777IV__.RAST.CDS.1765

5. NAPRTase, EC 2.4.2.11
   proton + Nicotinate + 5-Phospho-alpha-D-ribose 1-diphosphate => Nicotinate D-ribonucleotide + Diphosphate  (cytosol)
   Genes: Brachyspira_aalborgi_PC2777IV__.RAST.CDS.1148

6. Nicotinate-Nucleotide Adenylyltransferase, EC 2.7.7.1, 2.7.7.18
   ATP + proton + Nicotinate D-ribonucleotide => Deamino-NAD+ + Diphosphate  (cytosol)
   Genes: Brachyspira_aalborgi_PC2777IV__.RAST.CDS.1591

7. NAD synthase (nh3), EC 6.3.1.5, 6.3.5.1
   ATP + Deamino-NAD+ + Ammonium => AMP + proton + Nicotinamide adenine dinucleotide + Diphosphate  (cytosol)
   Genes: Brachyspira_aalborgi_PC2777IV__.RAST.CDS.83 or Brachyspira_aalborgi_PC2777IV__.RAST.CDS.1182

8. NAD Synthase (Glutamine-Hydrolysing), EC 6.3.5.1
   ATP + Deamino-NAD+ + L-glutamine + Water => AMP + L-glutamate + proton + Nicotinamide adenine dinucleotide + Diphosphate  (cytosol)
   Genes: Brachyspira_aalborgi_PC2777IV__.RAST.CDS.1182 or Brachyspira_aalborgi_PC2777IV__.RAST.CDS.83

9. Nicotinate-nucleotide dimethylbenzimidazole phosphoribosyltransferase, EC 2.4.2.21
   5,6-Dimethylbenzimidazole + Nicotinate D-ribonucleotide => N1-(5-Phospho-alpha-D-ribosyl)-5,6-dimethylbenzimidazole + proton + Nicotinate  (cytosol)

10. nucleotide phosphatase, EC 2.4.2.1
   proton + Nicotinate + alpha-D-Ribose 1-phosphate <=> Nicotinate D-ribonucleoside + hydrogenphosphate  (cytosol)
   Genes: Brachyspira_aalborgi_PC2777IV__.RAST.CDS.295

11. Nicotinate D-Ribonucleotide Phosphohydrolase, EC 3.1.3.-, 3.1.3.5
   Water + Nicotinate D-ribonucleotide => Nicotinate D-ribonucleoside + hydrogenphosphate  (cytosol)
   Genes: Brachyspira_aalborgi_PC2777IV__.RAST.CDS.877 or Brachyspira_aalborgi_PC2777IV__.RAST.CDS.1908 or Brachyspira_aalborgi_PC2777IV__.RAST.CDS.876

Genes: Brachyspira_aalborgi_PC2777IV__.RAST.CDS.845, Brachyspira_aalborgi_PC2777IV__.RAST.CDS.83, Brachyspira_aalborgi_PC2777IV__.RAST.CDS.1182, Brachyspira_aalborgi_PC2777IV__.RAST.CDS.1148, Brachyspira_aalborgi_PC2777IV__.RAST.CDS.56, Brachyspira_aalborgi_PC2777IV__.RAST.CDS.1645, Brachyspira_aalborgi_PC2777IV__.RAST.CDS.1765, Brachyspira_aalborgi_PC2777IV__.RAST.CDS.1591, Brachyspira_aalborgi_PC2777IV__.RAST.CDS.295, Brachyspira_aalborgi_PC2777IV__.RAST.CDS.877, Brachyspira_aalborgi_PC2777IV__.RAST.CDS.1908, Brachyspira_aalborgi_PC2777IV__.RAST.CDS.876

Subsystem: NAD metabolism